FMN biosynthesis in Natronomonas salsuginis

Class: Cofactor biosynthesis. Proteins placed by automatic annotation (unreviewed entries).

Sub-pathway: FMN from riboflavin (CTP route)
Step 1 of 1: CTP-dependent riboflavin kinase (EC 2.7.1.161). Genes: ribK (DM868_05115, A0A4U5J9R4)
  riboflavin + CTP = CDP + FMN + H(+) [RHEA:25021]
